Pathway: Folate biosynthesis - Haloimpatiens lingqiaonensis
KEGG pathway hlq00790
Organism: Haloimpatiens lingqiaonensis (Prokaryotes > Bacteria > Clostridia > Haloimpatiens)
Genes are placed on KEGG's reference pathway by orthology. The organism may not use every step.
Only part of this genome's gene assignments is listed here.
Class: Metabolism > Metabolism of cofactors and vitamins

Reactions:
Chorismate => 4-Amino-4-deoxychorismate. Chorismate + L-Glutamine <=> 4-Amino-4-deoxychorismate + L-Glutamate (R01716, EC 2.6.1.85). Catalysed by para-aminobenzoate synthetase component I: pabB (ACHF1L_15320).
